Pathway: Dioxin degradation - Streptomyces tubbatahanensis
KEGG pathway stub00621
Organism: Streptomyces tubbatahanensis (Prokaryotes > Bacteria > Actinomycetota > Streptomyces)
The steps and any description are KEGG's general ones. This genome's genes are matched to them by orthology.
Class: Metabolism > Xenobiotics biodegradation and metabolism

Reactions:
- 2-Hydroxy-2,4-pentadienoate => 4-Hydroxy-2-oxopentanoate. 2-Hydroxy-2,4-pentadienoate + H2O <=> 4-Hydroxy-2-oxopentanoate (R02601, EC 4.2.1.80). Catalysed by 2-keto-4-pentenoate hydratase: MMF93_22405.
- 4-Hydroxy-2-oxopentanoate => Pyruvate + Acetaldehyde. Acetaldehyde + Pyruvate <=> 4-Hydroxy-2-oxopentanoate (R00750, EC 4.1.3.39). Catalysed by 4-hydroxy 2-oxovalerate aldolase: dmpG (MMF93_22415).
- Acetaldehyde => Acetyl-CoA. Acetaldehyde + CoA + NAD+ <=> Acetyl-CoA + NADH + H+ (R00228, EC 1.2.1.10). Catalysed by acetaldehyde dehydrogenase: MMF93_22410.
